Pathway: Toluene degradation - Corynebacterium glutamicum ATCC 13032 (Bielefeld)
KEGG pathway cgb00623
Organism: Corynebacterium glutamicum ATCC 13032 (Bielefeld) (Prokaryotes > Bacteria > Actinomycetota > Corynebacterium)
Derived from the reference map by orthology, which does not show that the pathway is active here.
Class: Metabolism > Xenobiotics biodegradation and metabolism

Reactions
  3-Cresol => 2,3-Dihydroxytoluene. 3-Cresol + Oxygen + NADPH + H+ <=> 2,3-Dihydroxytoluene + NADP+ + H2O (R03566, EC 1.14.13.7). Catalysed by phenol 2-monooxygenase (NADPH): cg2966, cg0070.
  4-Methylcatechol => 3-Methyl-cis,cis-hexadienedioate. 4-Methylcatechol + Oxygen <=> 3-Methyl-cis,cis-hexadienedioate (R05299, EC 1.13.11.1). Catalysed by catechol 1,2-dioxygenase: catA1 (cg2636).
  3-Methyl-cis,cis-hexadienedioate => 4-Methylmuconolactone. 4-Methylmuconolactone <=> 3-Methyl-cis,cis-hexadienedioate (R05300, EC 5.5.1.1). Catalysed by muconate cycloisomerase: catB (cg2635).
  3-Methyl-cis,cis-hexadienedioate <=> 3-Methylmuconolactone (R09229, EC 5.5.1.1). Catalysed by muconate cycloisomerase: catB.
  2-Chloro-5-methylmaleylacetate => 5-Methylmaleylacetate. 2-Chloro-5-methylmaleylacetate + NADH + H+ <=> 5-Methylmaleylacetate + NAD+ + Hydrochloric acid (R09223, EC 1.3.1.32). Catalysed by maleylacetate reductase: tcbF (cg3386), tfdF (cg1310).
  5-Methylmaleylacetate => 2-Methyl-3-oxoadipate. 5-Methylmaleylacetate + NADH + H+ <=> 2-Methyl-3-oxoadipate + NAD+ (R09224, EC 1.3.1.32). Catalysed by maleylacetate reductase: tcbF, tfdF.
